Transport, extracellular in Paeniclostridium sordellii W10 (part 1 of 2)
Subsystem of AGORA2 Paeniclostridium sordellii W10, a genome-scale metabolic model of Paeniclostridium sordellii W10, version 2.01. It holds 150 reactions and 130 genes.
Reactions are grouped by the subsystem they have in other AGORA2 strains.

- 1,2-Diacyl-sn-glycerol (dioctadecanoyl, n-C18:0) [extracellular] => 1,2-Diacyl-sn-glycerol (dioctadecanoyl, n-C18:0) [cytoplasm]. 1,2 diacylglycerol transport (extracellular to cytoplasm, n-C18:0), no gene assigned.
- Acetaldehyde [extracellular] <=> Acetaldehyde [cytoplasm]. Acetaldehyde Reversible Transport, no gene assigned.
- N-acetyl-D-glucosamine [extracellular] + Phosphoenolpyruvate [cytoplasm] => N-acetyl-D-glucosamine 6-phosphate(2-) [cytoplasm] + Pyruvate [cytoplasm]. N-Acetyl-D-glucosamine transport via PEP:Pyr PTS (EC 2.7.1.69), encoded by Paeniclostridium_sordellii_W10__.RAST.CDS.2522 and unknown gene and Paeniclostridium_sordellii_W10__.RAST.CDS.263 and Paeniclostridium_sordellii_W10__.RAST.CDS.263.
- Acetate [extracellular] <=> Acetate [cytoplasm]. acetate transporter, no gene assigned.
- Adenosine [extracellular] + H+ [extracellular] <=> Adenosine [cytoplasm] + H+ [cytoplasm]. Adenosine Transport Cnt3, encoded by Paeniclostridium_sordellii_W10__.RAST.CDS.2010 or Paeniclostridium_sordellii_W10__.RAST.CDS.2022.
- Adenosylcobalamin [extracellular] + ATP [cytoplasm] + H2O [cytoplasm] => Adenosylcobalamin [cytoplasm] + ADP [cytoplasm] + H+ [cytoplasm] + phosphate [cytoplasm]. Adenosylcobalamin transport via ABC system, encoded by (Paeniclostridium_sordellii_W10__.RAST.CDS.62 or Paeniclostridium_sordellii_W10__.RAST.CDS.943 or Paeniclostridium_sordellii_W10__.RAST.CDS.90) and (Paeniclostridium_sordellii_W10__.RAST.CDS.944 or Paeniclostridium_sordellii_W10__.RAST.CDS.63) and (Paeniclostridium_sordellii_W10__.RAST.CDS.61 or Paeniclostridium_sordellii_W10__.RAST.CDS.89 or Paeniclostridium_sordellii_W10__.RAST.CDS.942).
- L-alanyl-L-aspartate [extracellular] + ATP [cytoplasm] + H2O [cytoplasm] => ADP [cytoplasm] + L-alanyl-L-aspartate [cytoplasm] + H+ [cytoplasm] + phosphate [cytoplasm]. L-alanyl-L-aspartate transport via ABC system, encoded by Paeniclostridium_sordellii_W10__.RAST.CDS.2762 or Paeniclostridium_sordellii_W10__.RAST.CDS.2333 or Paeniclostridium_sordellii_W10__.RAST.CDS.2764 or Paeniclostridium_sordellii_W10__.RAST.CDS.2763 or Paeniclostridium_sordellii_W10__.RAST.CDS.2334 or Paeniclostridium_sordellii_W10__.RAST.CDS.2767 or Paeniclostridium_sordellii_W10__.RAST.CDS.2768 or Paeniclostridium_sordellii_W10__.RAST.CDS.836 or Paeniclostridium_sordellii_W10__.RAST.CDS.158 or Paeniclostridium_sordellii_W10__.RAST.CDS.841 or Paeniclostridium_sordellii_W10__.RAST.CDS.1392 or Paeniclostridium_sordellii_W10__.RAST.CDS.2051.
- L-alanyl-L-glutamine [extracellular] + ATP [cytoplasm] + H2O [cytoplasm] => ADP [cytoplasm] + L-alanyl-L-glutamine [cytoplasm] + H+ [cytoplasm] + phosphate [cytoplasm]. L-alanyl-L-glutamine transport via ABC system, encoded by Paeniclostridium_sordellii_W10__.RAST.CDS.2762 or Paeniclostridium_sordellii_W10__.RAST.CDS.2333 or Paeniclostridium_sordellii_W10__.RAST.CDS.2764 or Paeniclostridium_sordellii_W10__.RAST.CDS.2763 or Paeniclostridium_sordellii_W10__.RAST.CDS.2334 or Paeniclostridium_sordellii_W10__.RAST.CDS.2767 or Paeniclostridium_sordellii_W10__.RAST.CDS.2768 or Paeniclostridium_sordellii_W10__.RAST.CDS.836 or Paeniclostridium_sordellii_W10__.RAST.CDS.158 or Paeniclostridium_sordellii_W10__.RAST.CDS.841 or Paeniclostridium_sordellii_W10__.RAST.CDS.1392 or Paeniclostridium_sordellii_W10__.RAST.CDS.2051.
- L-alanyl-L-glutamate [extracellular] + ATP [cytoplasm] + H2O [cytoplasm] => ADP [cytoplasm] + L-alanyl-L-glutamate [cytoplasm] + H+ [cytoplasm] + phosphate [cytoplasm]. L-alanyl-L-glutamate transport via ABC system, encoded by Paeniclostridium_sordellii_W10__.RAST.CDS.2762 or Paeniclostridium_sordellii_W10__.RAST.CDS.2333 or Paeniclostridium_sordellii_W10__.RAST.CDS.2764 or Paeniclostridium_sordellii_W10__.RAST.CDS.2334 or Paeniclostridium_sordellii_W10__.RAST.CDS.2763 or Paeniclostridium_sordellii_W10__.RAST.CDS.2767 or Paeniclostridium_sordellii_W10__.RAST.CDS.2768 or Paeniclostridium_sordellii_W10__.RAST.CDS.1392 or Paeniclostridium_sordellii_W10__.RAST.CDS.2051 or Paeniclostridium_sordellii_W10__.RAST.CDS.836 or Paeniclostridium_sordellii_W10__.RAST.CDS.158 or Paeniclostridium_sordellii_W10__.RAST.CDS.841.
- L-alanylglycine [extracellular] + ATP [cytoplasm] + H2O [cytoplasm] => ADP [cytoplasm] + L-alanylglycine [cytoplasm] + H+ [cytoplasm] + phosphate [cytoplasm]. L-alanylglycine transport via ABC system, encoded by Paeniclostridium_sordellii_W10__.RAST.CDS.2333 or Paeniclostridium_sordellii_W10__.RAST.CDS.2762 or Paeniclostridium_sordellii_W10__.RAST.CDS.2764 or Paeniclostridium_sordellii_W10__.RAST.CDS.2334 or Paeniclostridium_sordellii_W10__.RAST.CDS.2763 or Paeniclostridium_sordellii_W10__.RAST.CDS.2767 or Paeniclostridium_sordellii_W10__.RAST.CDS.2768 or Paeniclostridium_sordellii_W10__.RAST.CDS.1392 or Paeniclostridium_sordellii_W10__.RAST.CDS.2051 or Paeniclostridium_sordellii_W10__.RAST.CDS.836 or Paeniclostridium_sordellii_W10__.RAST.CDS.841 or Paeniclostridium_sordellii_W10__.RAST.CDS.158.
- L-alanyl-L-histidine [extracellular] + ATP [cytoplasm] + H2O [cytoplasm] => ADP [cytoplasm] + L-alanyl-L-histidine [cytoplasm] + H+ [cytoplasm] + phosphate [cytoplasm]. L-alanyl-L-histidine transport via ABC system, encoded by Paeniclostridium_sordellii_W10__.RAST.CDS.2762 or Paeniclostridium_sordellii_W10__.RAST.CDS.2333 or Paeniclostridium_sordellii_W10__.RAST.CDS.2764 or Paeniclostridium_sordellii_W10__.RAST.CDS.2763 or Paeniclostridium_sordellii_W10__.RAST.CDS.2334 or Paeniclostridium_sordellii_W10__.RAST.CDS.2768 or Paeniclostridium_sordellii_W10__.RAST.CDS.2767 or Paeniclostridium_sordellii_W10__.RAST.CDS.836 or Paeniclostridium_sordellii_W10__.RAST.CDS.158 or Paeniclostridium_sordellii_W10__.RAST.CDS.841 or Paeniclostridium_sordellii_W10__.RAST.CDS.1392 or Paeniclostridium_sordellii_W10__.RAST.CDS.2051.
- L-alanyl-L-leucine [extracellular] + ATP [cytoplasm] + H2O [cytoplasm] => ADP [cytoplasm] + L-alanyl-L-leucine [cytoplasm] + H+ [cytoplasm] + phosphate [cytoplasm]. L-alanyl-L-leucine transport via ABC system, encoded by Paeniclostridium_sordellii_W10__.RAST.CDS.2762 or Paeniclostridium_sordellii_W10__.RAST.CDS.2333 or Paeniclostridium_sordellii_W10__.RAST.CDS.2764 or Paeniclostridium_sordellii_W10__.RAST.CDS.2763 or Paeniclostridium_sordellii_W10__.RAST.CDS.2334 or Paeniclostridium_sordellii_W10__.RAST.CDS.2768 or Paeniclostridium_sordellii_W10__.RAST.CDS.2767 or Paeniclostridium_sordellii_W10__.RAST.CDS.1392 or Paeniclostridium_sordellii_W10__.RAST.CDS.2051 or Paeniclostridium_sordellii_W10__.RAST.CDS.836 or Paeniclostridium_sordellii_W10__.RAST.CDS.841 or Paeniclostridium_sordellii_W10__.RAST.CDS.158.
- L-alanyl-L-threonine [extracellular] + ATP [cytoplasm] + H2O [cytoplasm] => ADP [cytoplasm] + L-alanyl-L-threonine [cytoplasm] + H+ [cytoplasm] + phosphate [cytoplasm]. L-alanyl-L-threonine transport via ABC system, encoded by Paeniclostridium_sordellii_W10__.RAST.CDS.2762 or Paeniclostridium_sordellii_W10__.RAST.CDS.2333 or Paeniclostridium_sordellii_W10__.RAST.CDS.2764 or Paeniclostridium_sordellii_W10__.RAST.CDS.2763 or Paeniclostridium_sordellii_W10__.RAST.CDS.2334 or Paeniclostridium_sordellii_W10__.RAST.CDS.158 or Paeniclostridium_sordellii_W10__.RAST.CDS.841 or Paeniclostridium_sordellii_W10__.RAST.CDS.836 or Paeniclostridium_sordellii_W10__.RAST.CDS.2051 or Paeniclostridium_sordellii_W10__.RAST.CDS.1392 or Paeniclostridium_sordellii_W10__.RAST.CDS.2768 or Paeniclostridium_sordellii_W10__.RAST.CDS.2767.
- L-alanine [extracellular] + H+ [extracellular] <=> L-alanine [cytoplasm] + H+ [cytoplasm]. L-Alanine Reversible Transport via Proton Symport, encoded by Paeniclostridium_sordellii_W10__.RAST.CDS.405.
- Arbutin [extracellular] + Phosphoenolpyruvate [cytoplasm] => Arbutin 6-phosphate [cytoplasm] + Pyruvate [cytoplasm]. arbutin transport via PEP:Pyr PTS, encoded by Paeniclostridium_sordellii_W10__.RAST.CDS.2522 and unknown genes.
- L-arginine [extracellular] + H+ [extracellular] => L-arginine [cytoplasm] + H+ [cytoplasm]. L arginine transport in via proton symport, no gene assigned.
- L-arginine [extracellular] + Ornithine [cytoplasm] <=> L-arginine [cytoplasm] + Ornithine [extracellular]. Y+Lat2 Utilized Transport, encoded by Paeniclostridium_sordellii_W10__.RAST.CDS.3087 or Paeniclostridium_sordellii_W10__.RAST.CDS.2930 or Paeniclostridium_sordellii_W10__.RAST.CDS.2218 or Paeniclostridium_sordellii_W10__.RAST.CDS.1830 or Paeniclostridium_sordellii_W10__.RAST.CDS.2044.
- Arsenobetaine [extracellular] + H+ [extracellular] <=> Arsenobetaine [cytoplasm] + H+ [cytoplasm]. arsenobetaine transport in via proton symport, encoded by Paeniclostridium_sordellii_W10__.RAST.CDS.1759 or Paeniclostridium_sordellii_W10__.RAST.CDS.533.
- arsenite [extracellular] <=> arsenite [cytoplasm]. arsenite transport via diffusion, encoded by Paeniclostridium_sordellii_W10__.RAST.CDS.1880.
- arsenate [extracellular] <=> arsenate [cytoplasm]. Arsenate transport via permease, encoded by Paeniclostridium_sordellii_W10__.RAST.CDS.1880.
- L-aspartate [extracellular] + H+ [extracellular] <=> L-aspartate [cytoplasm] + H+ [cytoplasm]. L-aspartate reversible transport via proton symport, no gene assigned.
- (R)-3-hydroxybutyrate [extracellular] <=> (R)-3-hydroxybutyrate [cytoplasm]. Transport of (R)-3-hydroxybutanoate [extraorganism-cytosol](passive), encoded by Paeniclostridium_sordellii_W10__.RAST.CDS.1149.
- ATP [cytoplasm] + Biotin [extracellular] + H2O [cytoplasm] => ADP [cytoplasm] + Biotin [cytoplasm] + H+ [cytoplasm] + phosphate [cytoplasm]. Biotin transport via ABC system, encoded by Paeniclostridium_sordellii_W10__.RAST.CDS.3095.
- ATP [cytoplasm] + butanesulfonate [extracellular] + H2O [cytoplasm] => ADP [cytoplasm] + butanesulfonate [cytoplasm] + H+ [cytoplasm] + phosphate [cytoplasm]. butanesulfonate transport via ABC system, encoded by Paeniclostridium_sordellii_W10__.RAST.CDS.1503 and Paeniclostridium_sordellii_W10__.RAST.CDS.3530 and unknown gene.
- Butyrate [extracellular] + H+ [extracellular] <=> Butyrate [cytoplasm] + H+ [cytoplasm]. Butyrate Transport via Proton Symport, Reversible, no gene assigned.
- calcium(2+) [extracellular] + H+ [cytoplasm] => calcium(2+) [cytoplasm] + H+ [extracellular]. Calcium transport via proton antiport, irreversible, encoded by Paeniclostridium_sordellii_W10__.RAST.CDS.773.
- ATP [cytoplasm] + Cob(I)alamin [extracellular] + H2O [cytoplasm] => ADP [cytoplasm] + Cob(I)alamin [cytoplasm] + H+ [cytoplasm] + phosphate [cytoplasm]. Cob(1)alamin transport via ABC system (EC 3.6.3.33), encoded by (Paeniclostridium_sordellii_W10__.RAST.CDS.942 or Paeniclostridium_sordellii_W10__.RAST.CDS.61 or Paeniclostridium_sordellii_W10__.RAST.CDS.89) and unknown gene and (Paeniclostridium_sordellii_W10__.RAST.CDS.90 or Paeniclostridium_sordellii_W10__.RAST.CDS.62 or Paeniclostridium_sordellii_W10__.RAST.CDS.943) and (Paeniclostridium_sordellii_W10__.RAST.CDS.944 or Paeniclostridium_sordellii_W10__.RAST.CDS.63).
- ATP [cytoplasm] + Cob(II)alamin [extracellular] + H2O [cytoplasm] => ADP [cytoplasm] + Cob(II)alamin [cytoplasm] + H+ [cytoplasm] + phosphate [cytoplasm]. Cob(II)alamin transport via ABC system, encoded by (Paeniclostridium_sordellii_W10__.RAST.CDS.942 or Paeniclostridium_sordellii_W10__.RAST.CDS.89 or Paeniclostridium_sordellii_W10__.RAST.CDS.61) and (Paeniclostridium_sordellii_W10__.RAST.CDS.90 or Paeniclostridium_sordellii_W10__.RAST.CDS.62 or Paeniclostridium_sordellii_W10__.RAST.CDS.943) and (Paeniclostridium_sordellii_W10__.RAST.CDS.944 or Paeniclostridium_sordellii_W10__.RAST.CDS.63).
- ATP [cytoplasm] + Cadmium [cytoplasm] + H2O [cytoplasm] => ADP [cytoplasm] + Cadmium [extracellular] + H+ [cytoplasm] + phosphate [cytoplasm]. cadmium transport out via ABC system (EC 3.6.3.3, 3.6.3.46), encoded by Paeniclostridium_sordellii_W10__.RAST.CDS.3652 or Paeniclostridium_sordellii_W10__.RAST.CDS.3346 or Paeniclostridium_sordellii_W10__.RAST.CDS.43 or Paeniclostridium_sordellii_W10__.RAST.CDS.2232.
- cellobiose [extracellular] + Phosphoenolpyruvate [cytoplasm] => 6-Phospho-beta-D-glucosyl-(1,4)-D-glucose [cytoplasm] + Pyruvate [cytoplasm]. cellobiose transport via PEPPyr PTS, encoded by ((Paeniclostridium_sordellii_W10__.RAST.CDS.8 or Paeniclostridium_sordellii_W10__.RAST.CDS.10) and (Paeniclostridium_sordellii_W10__.RAST.CDS.1007 or Paeniclostridium_sordellii_W10__.RAST.CDS.2036 or Paeniclostridium_sordellii_W10__.RAST.CDS.1511 or Paeniclostridium_sordellii_W10__.RAST.CDS.6 or Paeniclostridium_sordellii_W10__.RAST.CDS.1485)) or Paeniclostridium_sordellii_W10__.RAST.CDS.7.
- ATP [cytoplasm] + L-cysteinylglycine [extracellular] + H2O [cytoplasm] => ADP [cytoplasm] + L-cysteinylglycine [cytoplasm] + H+ [cytoplasm] + phosphate [cytoplasm]. L-cysteinylglycine transport via ABC system, encoded by Paeniclostridium_sordellii_W10__.RAST.CDS.2762 or Paeniclostridium_sordellii_W10__.RAST.CDS.2333 or Paeniclostridium_sordellii_W10__.RAST.CDS.2764 or Paeniclostridium_sordellii_W10__.RAST.CDS.2763 or Paeniclostridium_sordellii_W10__.RAST.CDS.2334 or Paeniclostridium_sordellii_W10__.RAST.CDS.841 or Paeniclostridium_sordellii_W10__.RAST.CDS.158 or Paeniclostridium_sordellii_W10__.RAST.CDS.836 or Paeniclostridium_sordellii_W10__.RAST.CDS.2051 or Paeniclostridium_sordellii_W10__.RAST.CDS.1392 or Paeniclostridium_sordellii_W10__.RAST.CDS.2768 or Paeniclostridium_sordellii_W10__.RAST.CDS.2767.
- Methanethiol [cytoplasm] <=> Methanethiol [extracellular]. methanethiol diffusion, no gene assigned.
- CO2 [extracellular] <=> CO2 [cytoplasm]. CO2 Transporter via Diffusion, no gene assigned.
- Co2+ [cytoplasm] <=> Co2+ [extracellular]. cobalt transport in/out via permease (no H+), encoded by Paeniclostridium_sordellii_W10__.RAST.CDS.2193.
- chromate [cytoplasm] + H+ [extracellular] <=> chromate [extracellular] + H+ [cytoplasm]. chromate transport out via proton antiport, encoded by Paeniclostridium_sordellii_W10__.RAST.CDS.2796 or Paeniclostridium_sordellii_W10__.RAST.CDS.2795.
- Cytidine [extracellular] + H+ [extracellular] <=> Cytidine [cytoplasm] + H+ [cytoplasm]. Cytidine Transport in via Proton Symport, Reversible, encoded by Paeniclostridium_sordellii_W10__.RAST.CDS.2022 or Paeniclostridium_sordellii_W10__.RAST.CDS.2010.
- 2-deoxyadenosine [extracellular] + H+ [extracellular] <=> 2-deoxyadenosine [cytoplasm] + H+ [cytoplasm]. deoxyadenosine transport in via proton symport reversible, encoded by (Paeniclostridium_sordellii_W10__.RAST.CDS.2022 or Paeniclostridium_sordellii_W10__.RAST.CDS.2010) and unknown gene.
- D-alanine [extracellular] + H+ [extracellular] <=> D-alanine [cytoplasm] + H+ [cytoplasm]. D-Alanine Transport via Proton Symport, encoded by Paeniclostridium_sordellii_W10__.RAST.CDS.113 or Paeniclostridium_sordellii_W10__.RAST.CDS.405 or (unknown gene and Paeniclostridium_sordellii_W10__.RAST.CDS.113).
- meso-2,6-Diaminoheptanedioate [extracellular] + ATP [cytoplasm] + H2O [cytoplasm] => meso-2,6-Diaminoheptanedioate [cytoplasm] + ADP [cytoplasm] + H+ [cytoplasm] + phosphate [cytoplasm]. M-diaminopimelic acid ABC transport, no gene assigned.
- Deoxycytidine [extracellular] + H+ [extracellular] <=> Deoxycytidine [cytoplasm] + H+ [cytoplasm]. deoxycytidine transport in via proton symport reversible, encoded by Paeniclostridium_sordellii_W10__.RAST.CDS.2010 or Paeniclostridium_sordellii_W10__.RAST.CDS.2022.
- Deoxyguanosine [extracellular] + H+ [extracellular] => Deoxyguanosine [cytoplasm] + H+ [cytoplasm]. deoxyguanosine transport in via proton symport, encoded by Paeniclostridium_sordellii_W10__.RAST.CDS.2010 or Paeniclostridium_sordellii_W10__.RAST.CDS.2022.
- Deoxyinosine [extracellular] + H+ [extracellular] => Deoxyinosine [cytoplasm] + H+ [cytoplasm]. deoxyinosine transport in via proton symport, encoded by Paeniclostridium_sordellii_W10__.RAST.CDS.2022 or Paeniclostridium_sordellii_W10__.RAST.CDS.2010.
- ATP [cytoplasm] + 2-deoxy-D-ribose [extracellular] + H2O [cytoplasm] => ADP [cytoplasm] + 2-deoxy-D-ribose [cytoplasm] + H+ [cytoplasm] + phosphate [cytoplasm]. Deoxyribose transport via ABC system, encoded by (Paeniclostridium_sordellii_W10__.RAST.CDS.2375 or Paeniclostridium_sordellii_W10__.RAST.CDS.2078) and (Paeniclostridium_sordellii_W10__.RAST.CDS.2079 or Paeniclostridium_sordellii_W10__.RAST.CDS.2310) and (Paeniclostridium_sordellii_W10__.RAST.CDS.2309 or Paeniclostridium_sordellii_W10__.RAST.CDS.2080) and Paeniclostridium_sordellii_W10__.RAST.CDS.2081.
- H+ [extracellular] + D-serine [extracellular] <=> H+ [cytoplasm] + D-serine [cytoplasm]. d_Serine transport via proton symport, encoded by Paeniclostridium_sordellii_W10__.RAST.CDS.113.
- Deoxyuridine [extracellular] + H+ [extracellular] => Deoxyuridine [cytoplasm] + H+ [cytoplasm]. deoxyuridine transport in via proton symport, encoded by Paeniclostridium_sordellii_W10__.RAST.CDS.2022 or Paeniclostridium_sordellii_W10__.RAST.CDS.2010.
- H+ [extracellular] + D-lactate [extracellular] <=> H+ [cytoplasm] + D-lactate [cytoplasm]. D-Lactate Transport via Proton Symport, no gene assigned.
- ATP [cytoplasm] + ethanesulfonate [extracellular] + H2O [cytoplasm] => ADP [cytoplasm] + ethanesulfonate [cytoplasm] + H+ [cytoplasm] + phosphate [cytoplasm]. ethanesulfonate transport via ABC system, encoded by unknown gene and Paeniclostridium_sordellii_W10__.RAST.CDS.3530 and Paeniclostridium_sordellii_W10__.RAST.CDS.1503.
- Ethanol [extracellular] + H+ [extracellular] <=> Ethanol [cytoplasm] + H+ [cytoplasm]. ethanol reversible transport via proton symport, no gene assigned.
- ATP [cytoplasm] + Fe2+ [extracellular] + H2O [cytoplasm] => ADP [cytoplasm] + Fe2+ [cytoplasm] + H+ [cytoplasm] + phosphate [cytoplasm]. iron (II) transport via ABC system, encoded by Paeniclostridium_sordellii_W10__.RAST.CDS.76 or Paeniclostridium_sordellii_W10__.RAST.CDS.3103 or Paeniclostridium_sordellii_W10__.RAST.CDS.2813.
- ATP [cytoplasm] + Fe3+ [extracellular] + H2O [cytoplasm] => ADP [cytoplasm] + Fe3+ [cytoplasm] + H+ [cytoplasm] + phosphate [cytoplasm]. iron (III) transport via ABC system (EC 3.6.3.30), no gene assigned.
- ATP [cytoplasm] + Ferrichrome [extracellular] + H2O [cytoplasm] => ADP [cytoplasm] + Ferrichrome [cytoplasm] + H+ [cytoplasm] + phosphate [cytoplasm]. Ferrichrome transport via ABC module, encoded by (Paeniclostridium_sordellii_W10__.RAST.CDS.1001 and unknown genes or (Paeniclostridium_sordellii_W10__.RAST.CDS.1791 and unknown genes.
- Formate [extracellular] + H+ [extracellular] <=> Formate [cytoplasm] + H+ [cytoplasm]. formate transport in via proton symport, encoded by Paeniclostridium_sordellii_W10__.RAST.CDS.2775 or Paeniclostridium_sordellii_W10__.RAST.CDS.2776.
- D-Fructose [extracellular] + Phosphoenolpyruvate [cytoplasm] => D-Fructose 1-phosphate [cytoplasm] + Pyruvate [cytoplasm]. D-fructose transport via PEP:Pyr PTS, encoded by Paeniclostridium_sordellii_W10__.RAST.CDS.2522 and unknown gene and Paeniclostridium_sordellii_W10__.RAST.CDS.548 and Paeniclostridium_sordellii_W10__.RAST.CDS.548 and Paeniclostridium_sordellii_W10__.RAST.CDS.548.
- galactitol [extracellular] + Phosphoenolpyruvate [cytoplasm] => Galactitol 1-phosphate [cytoplasm] + Pyruvate [cytoplasm]. Galactitol transport via PEP:Pyr PTS, encoded by unknown gene and Paeniclostridium_sordellii_W10__.RAST.CDS.2522 and unknown genes.
- D-Glucosamine [extracellular] + Phosphoenolpyruvate [cytoplasm] => D-Glucosamine 6-phosphate [cytoplasm] + Pyruvate [cytoplasm]. D-glucosamine transport via PEP:Pyr PTS, encoded by unknown gene and Paeniclostridium_sordellii_W10__.RAST.CDS.2522.
- glycolaldehyde [extracellular] <=> glycolaldehyde [cytoplasm]. Glycoaldehydye reversible transport, no gene assigned.
- D-glucose [extracellular] + Phosphoenolpyruvate [cytoplasm] => D-Glucose 6-phosphate [cytoplasm] + Pyruvate [cytoplasm]. D-glucose transport via PEP:Pyr PTS, encoded by (Paeniclostridium_sordellii_W10__.RAST.CDS.404 and Paeniclostridium_sordellii_W10__.RAST.CDS.404 and Paeniclostridium_sordellii_W10__.RAST.CDS.404) or (Paeniclostridium_sordellii_W10__.RAST.CDS.2522 and Paeniclostridium_sordellii_W10__.RAST.CDS.404 and unknown gene and Paeniclostridium_sordellii_W10__.RAST.CDS.404 and Paeniclostridium_sordellii_W10__.RAST.CDS.404) or ((Paeniclostridium_sordellii_W10__.RAST.CDS.509 or Paeniclostridium_sordellii_W10__.RAST.CDS.3174) and (Paeniclostridium_sordellii_W10__.RAST.CDS.509 or Paeniclostridium_sordellii_W10__.RAST.CDS.3174)).
- 4-Aminobutanoate [cytoplasm] + L-glutamate [extracellular] <=> 4-Aminobutanoate [extracellular] + L-glutamate [cytoplasm]. 4-aminobutyrate/glutamate antiport, encoded by Paeniclostridium_sordellii_W10__.RAST.CDS.2937 or Paeniclostridium_sordellii_W10__.RAST.CDS.1722.
- L-glutamate [extracellular] + H+ [extracellular] <=> L-glutamate [cytoplasm] + H+ [cytoplasm]. L-glutamate transport via proton symport, reversible, encoded by Paeniclostridium_sordellii_W10__.RAST.CDS.2331 or Paeniclostridium_sordellii_W10__.RAST.CDS.830 or Paeniclostridium_sordellii_W10__.RAST.CDS.1962.
- ATP [cytoplasm] + Glycyl-L-asparagine [extracellular] + H2O [cytoplasm] => ADP [cytoplasm] + Glycyl-L-asparagine [cytoplasm] + H+ [cytoplasm] + phosphate [cytoplasm]. Glycyl-L-asparagine transport via ABC system, encoded by Paeniclostridium_sordellii_W10__.RAST.CDS.2762 or Paeniclostridium_sordellii_W10__.RAST.CDS.2333 or Paeniclostridium_sordellii_W10__.RAST.CDS.2764 or Paeniclostridium_sordellii_W10__.RAST.CDS.2763 or Paeniclostridium_sordellii_W10__.RAST.CDS.2334 or Paeniclostridium_sordellii_W10__.RAST.CDS.2767 or Paeniclostridium_sordellii_W10__.RAST.CDS.2768 or Paeniclostridium_sordellii_W10__.RAST.CDS.841 or Paeniclostridium_sordellii_W10__.RAST.CDS.158 or Paeniclostridium_sordellii_W10__.RAST.CDS.836 or Paeniclostridium_sordellii_W10__.RAST.CDS.2051 or Paeniclostridium_sordellii_W10__.RAST.CDS.1392.
- ATP [cytoplasm] + Glycyl-L-aspartate [extracellular] + H2O [cytoplasm] => ADP [cytoplasm] + Glycyl-L-aspartate [cytoplasm] + H+ [cytoplasm] + phosphate [cytoplasm]. Glycyl-L-aspartate transport via ABC system, encoded by Paeniclostridium_sordellii_W10__.RAST.CDS.2762 or Paeniclostridium_sordellii_W10__.RAST.CDS.2333 or Paeniclostridium_sordellii_W10__.RAST.CDS.2764 or Paeniclostridium_sordellii_W10__.RAST.CDS.2334 or Paeniclostridium_sordellii_W10__.RAST.CDS.2763 or Paeniclostridium_sordellii_W10__.RAST.CDS.2767 or Paeniclostridium_sordellii_W10__.RAST.CDS.2768 or Paeniclostridium_sordellii_W10__.RAST.CDS.1392 or Paeniclostridium_sordellii_W10__.RAST.CDS.2051 or Paeniclostridium_sordellii_W10__.RAST.CDS.836 or Paeniclostridium_sordellii_W10__.RAST.CDS.841 or Paeniclostridium_sordellii_W10__.RAST.CDS.158.
- ATP [cytoplasm] + glycine betaine [extracellular] + H2O [cytoplasm] => ADP [cytoplasm] + glycine betaine [cytoplasm] + H+ [cytoplasm] + phosphate [cytoplasm]. Glycine betaine transport via ABC system, encoded by Paeniclostridium_sordellii_W10__.RAST.CDS.1151.
- glycine betaine [extracellular] + H+ [extracellular] <=> glycine betaine [cytoplasm] + H+ [cytoplasm]. Glycine betaine transport via proton symport, reversible, encoded by Paeniclostridium_sordellii_W10__.RAST.CDS.1759 or Paeniclostridium_sordellii_W10__.RAST.CDS.533.
- Glycerol 3-phosphate [extracellular] + H+ [extracellular] <=> Glycerol 3-phosphate [cytoplasm] + H+ [cytoplasm]. glycerol-3-phosphate transport in via proton symport, encoded by Paeniclostridium_sordellii_W10__.RAST.CDS.2875.
- ATP [cytoplasm] + Gly-Cys [extracellular] + H2O [cytoplasm] => ADP [cytoplasm] + Gly-Cys [cytoplasm] + H+ [cytoplasm] + phosphate [cytoplasm]. Gly-Cys ABC transporter, encoded by Paeniclostridium_sordellii_W10__.RAST.CDS.2333 or Paeniclostridium_sordellii_W10__.RAST.CDS.2762 or Paeniclostridium_sordellii_W10__.RAST.CDS.2764 or Paeniclostridium_sordellii_W10__.RAST.CDS.2763 or Paeniclostridium_sordellii_W10__.RAST.CDS.2334 or Paeniclostridium_sordellii_W10__.RAST.CDS.836 or Paeniclostridium_sordellii_W10__.RAST.CDS.841 or Paeniclostridium_sordellii_W10__.RAST.CDS.158 or Paeniclostridium_sordellii_W10__.RAST.CDS.1392 or Paeniclostridium_sordellii_W10__.RAST.CDS.2051 or Paeniclostridium_sordellii_W10__.RAST.CDS.2767 or Paeniclostridium_sordellii_W10__.RAST.CDS.2768.
- Glycerol [cytoplasm] <=> Glycerol [extracellular]. Glycerol Transport via Channel, encoded by Paeniclostridium_sordellii_W10__.RAST.CDS.2377 or Paeniclostridium_sordellii_W10__.RAST.CDS.747.
- ATP [cytoplasm] + Glycyl-L-glutamine [extracellular] + H2O [cytoplasm] => ADP [cytoplasm] + Glycyl-L-glutamine [cytoplasm] + H+ [cytoplasm] + phosphate [cytoplasm]. Glycyl-L-glutamine transport via ABC system, encoded by Paeniclostridium_sordellii_W10__.RAST.CDS.2333 or Paeniclostridium_sordellii_W10__.RAST.CDS.2762 or Paeniclostridium_sordellii_W10__.RAST.CDS.2764 or Paeniclostridium_sordellii_W10__.RAST.CDS.2334 or Paeniclostridium_sordellii_W10__.RAST.CDS.2763 or Paeniclostridium_sordellii_W10__.RAST.CDS.2767 or Paeniclostridium_sordellii_W10__.RAST.CDS.2768 or Paeniclostridium_sordellii_W10__.RAST.CDS.836 or Paeniclostridium_sordellii_W10__.RAST.CDS.841 or Paeniclostridium_sordellii_W10__.RAST.CDS.158 or Paeniclostridium_sordellii_W10__.RAST.CDS.1392 or Paeniclostridium_sordellii_W10__.RAST.CDS.2051.
- ATP [cytoplasm] + Glycyl-L-glutamate [extracellular] + H2O [cytoplasm] => ADP [cytoplasm] + Glycyl-L-glutamate [cytoplasm] + H+ [cytoplasm] + phosphate [cytoplasm]. Glycyl-L-glutamate transport via ABC system, encoded by Paeniclostridium_sordellii_W10__.RAST.CDS.2333 or Paeniclostridium_sordellii_W10__.RAST.CDS.2762 or Paeniclostridium_sordellii_W10__.RAST.CDS.2764 or Paeniclostridium_sordellii_W10__.RAST.CDS.2763 or Paeniclostridium_sordellii_W10__.RAST.CDS.2334 or Paeniclostridium_sordellii_W10__.RAST.CDS.836 or Paeniclostridium_sordellii_W10__.RAST.CDS.841 or Paeniclostridium_sordellii_W10__.RAST.CDS.158 or Paeniclostridium_sordellii_W10__.RAST.CDS.1392 or Paeniclostridium_sordellii_W10__.RAST.CDS.2051 or Paeniclostridium_sordellii_W10__.RAST.CDS.2767 or Paeniclostridium_sordellii_W10__.RAST.CDS.2768.